Glutamate metabolism in Chloroherpeton thalassium ATCC 35110
Subsystem of EMBL GEMs Chloroherpeton thalassium ATCC 35110, a genome-scale metabolic model of Chloroherpeton thalassium ATCC 35110. It holds 5 reactions and 6 genes.
The model file names no subsystems; reactions are grouped by the subsystem or pathway that their identifiers have in BiGG, VMH, KEGG or MetaCyc, so a group may be only a fragment of its pathway.

- ATP + L-Glutamate + Ammonium => ADP + L-Glutamine + H+ + Phosphate in the cytosol. Glutamine synthetase (EC 6.3.1.2), encoded by WP_012498598.1.
- L-Glutamine + H2O => L-Glutamate + Ammonium in the cytosol. Glutaminase (EC 6.3.5.5), encoded by WP_012498804.1.
- L-Glutamate + H+ => 4-Aminobutanoate + CO2 in the cytosol. Glutamate Decarboxylase (EC 4.1.1.15), encoded by WP_012500837.1.
- L-Glutamate + H2O + NAD+ => 2-Oxoglutarate + H+ + NADH + Ammonium in the cytosol. Glutamate dehydrogenase  NAD (EC 1.4.1.4), encoded by WP_012498905.1.
- 2-Oxoglutarate + L-Glutamine + H+ + NADH => 2 L-Glutamate + NAD+ in the cytosol. Glutamate synthase  NADH2 (EC 1.4.1.14), encoded by WP_012499264.1 and WP_012500701.1.